L-Lactaldehyde Degradation (Aerobic) (SMP0359872)

Organism: Capnocytophaga sputigena ATCC 33612
Category: Metabolite Pathway / Metabolic
Propagated by homology from SMP0002085

Description
(S)-lactaldehyde is derived from degradation of L-fucose and rhamnose. (S)-lactaldehyde is converted to lactic acid by lactaldehyde dehydrogenase with NAD as cofactor. L-lactate dehydrogenase dehydrogenates lactic acid to pyruvic acid for the pathway of glycolysis and pyruvate dehydrogenase.

Proteins
ALDEHYDE DEHYDROGENASE; Pyruvate dehydrogenase

Genes in the diagram
CAPSP0001_0820, CAPSP0001_1476

Compounds and other labels in the diagram
(S)-lactaldehyde; Hydrogen Ion; L-Lactic acid; NAD; NADH; oxidized electron acceptor; Protein; Pyruvic acid; reduced electron acceptor; Rhamnose; Water